L-glutamate degradation IX (via 4-aminobutanoate)

Organism: Beta vulgaris subsp. vulgaris
Source: SugarbeetCyc enzyme list, placed on PMN pathways by enzyme name (computationally predicted pathway/genome database)

Reaction steps:
1. L-glutamate + H+ => 4-aminobutanoate + CO2 (EC 4.1.1.15; GLUTDECARBOX-RXN)
   enzyme: glutamate decarboxylase A, encoded by BV8_188810_SZIC, BV9_214920_CYAF, BV1_023250_TMSM, BV6_131740_CPOD, BV6_131770_AHIQ, BV6_131780_UXZH

Genes (6): BV8_188810_SZIC, BV9_214920_CYAF, BV1_023250_TMSM, BV6_131740_CPOD, BV6_131770_AHIQ, BV6_131780_UXZH

Identifier: PWY0-1305
Synonyms: glutamate dependent acid resistance; L-glutamate degradation IX (via 4-aminobutyrate)
Pathway class: Acid Resistance; L-glutamate Degradation
Evidence in the reference record: experimental
